A KEGG organism pathway
Organism: Rhodobiaceae bacterium SMS8 (Prokaryotes > Bacteria > Alphaproteobacteria > unclassified Rhodobiaceae)
Genes are placed on KEGG's reference pathway by orthology. The organism may not use every step.

Reaction sequence 1
1. L-Serine <=> O-Acetyl-L-serine. L-Serine + Acetyl-CoA <=> O-Acetyl-L-serine + CoA (R00586, EC 2.3.1.30). Catalysed by serine O-acetyltransferase: cysE (RHODOSMS8_01551).
2. O-Acetyl-L-serine + Hydrogen sulfide => L-Cysteine. O-Acetyl-L-serine + Hydrogen sulfide <=> L-Cysteine + Acetate (R00897, EC 2.5.1.47). Catalysed by cysteine synthase: cysK (RHODOSMS8_01130), cysK1 (RHODOSMS8_03236).

Reaction sequence 2 (genes listed for only part of it)
1. L-Aspartate => 4-Phospho-L-aspartate. ATP + L-Aspartate <=> ADP + 4-Phospho-L-aspartate (R00480, EC 2.7.2.4). Catalysed by aspartate kinase: RHODOSMS8_02529.
2. 4-Phospho-L-aspartate => L-Aspartate 4-semialdehyde. L-Aspartate 4-semialdehyde + Orthophosphate + NADP+ <=> 4-Phospho-L-aspartate + NADPH + H+ (R02291, EC 1.2.1.11). Catalysed by aspartate-semialdehyde dehydrogenase: asd2 (RHODOSMS8_02870).
3. L-Aspartate 4-semialdehyde <=> L-Homoserine. L-Homoserine + NAD+ <=> L-Aspartate 4-semialdehyde + NADH + H+ (R01773, EC 1.1.1.3). Catalysed by homoserine dehydrogenase: hom (RHODOSMS8_01191). Alternatively: L-Homoserine + NADP+ <=> L-Aspartate 4-semialdehyde + NADPH + H+ (R01775, EC 1.1.1.3). Catalysed by homoserine dehydrogenase: hom.
4. L-Homoserine <=> O-Succinyl-L-homoserine. Succinyl-CoA + L-Homoserine <=> CoA + O-Succinyl-L-homoserine (R01777, EC 2.3.1.46). Catalysed by homoserine O-acetyltransferase/O-succinyltransferase: metX (RHODOSMS8_02689).
5. O-Succinyl-L-homoserine => L-Cystathionine. Reaction R03260. No gene is listed for this step.
6. From the product of step 3: L-Homoserine => O-Phospho-L-homoserine. Reaction R01771. No gene is listed for this step.
7. O-Phospho-L-homoserine => L-Cystathionine. Reaction R13363. No gene is listed for this step.
8. L-Cystathionine => L-Homocysteine. L-Cystathionine + H2O <=> L-Homocysteine + Ammonia + Pyruvate (R01286, EC 4.4.1.13). Catalysed by cysteine-S-conjugate beta-lyase: metC (RHODOSMS8_01137).
9. L-Homocysteine => L-Methionine. 5-Methyltetrahydrofolate + L-Homocysteine <=> Tetrahydrofolate + L-Methionine (R00946, EC 2.1.1.13). Catalysed by 5-methyltetrahydrofolate--homocysteine methyltransferase: metH (RHODOSMS8_01924), metH (RHODOSMS8_01925).

Reaction sequence 3 (genes listed for only part of it)
1. L-Methionine => S-Adenosyl-L-methionine. Orthophosphate + Diphosphate + S-Adenosyl-L-methionine <=> ATP + L-Methionine + H2O (R00177, EC 2.5.1.6). Catalysed by S-adenosylmethionine synthetase: metK (RHODOSMS8_03209).
2. S-Adenosyl-L-methionine => S-Adenosyl-L-homocysteine. Reaction R04858. No gene is listed for this step.
3. S-Adenosyl-L-homocysteine => L-Homocysteine. S-Adenosyl-L-homocysteine + H2O <=> Adenosine + L-Homocysteine (R00192, EC 3.13.2.1). Catalysed by adenosylhomocysteinase: ahcY (RHODOSMS8_03325).
4. L-Serine + L-Homocysteine => L-Cystathionine. Reaction R01290. No gene is listed for this step.

Further reactions
5'-Methylthioadenosine => S-Methyl-5-thio-D-ribose 1-phosphate. 5'-Methylthioadenosine + Orthophosphate <=> Adenine + S-Methyl-5-thio-D-ribose 1-phosphate (R01402, EC 2.4.2.28). Catalysed by 5'-methylthioadenosine phosphorylase: mtnP (RHODOSMS8_02059); purine-nucleoside/S-methyl-5'-thioadenosine phosphorylase / adenosine deaminase: yfiH (RHODOSMS8_02043).
S-Methyl-5-thio-D-ribose 1-phosphate <=> S-Methyl-5-thio-D-ribulose 1-phosphate (R04420, EC 5.3.1.23). Catalysed by methylthioribose-1-phosphate isomerase: mtnA (RHODOSMS8_02057).
Methanethiol => L-Methionine. O-Acetyl-L-homoserine + Methanethiol <=> L-Methionine + Acetate (R00651, EC 2.5.1.49). Catalysed by O-acetylhomoserine (thiol)-lyase: mgl (RHODOSMS8_01204).
L-Homoserine => O-Acetyl-L-homoserine. Acetyl-CoA + L-Homoserine <=> CoA + O-Acetyl-L-homoserine (R01776, EC 2.3.1.31). Catalysed by homoserine O-acetyltransferase/O-succinyltransferase: metX.
O-Acetyl-L-homoserine => L-Homocysteine. O-Acetyl-L-homoserine + Hydrogen sulfide <=> L-Homocysteine + Acetate (R01287, EC 2.5.1.49). Catalysed by O-acetylhomoserine (thiol)-lyase: mgl.
O-Acetyl-L-homoserine => L-Homocysteine. O-Acetyl-L-homoserine + Thiosulfate + Thioredoxin + H+ <=> L-Homocysteine + Sulfite + Thioredoxin disulfide + Acetate (R02026). Catalysed by O-acetylhomoserine (thiol)-lyase: mgl.
2-Oxobutanoate <=> (S)-2-Aminobutanoate. (S)-2-Aminobutanoate + 2-Oxoglutarate <=> 2-Oxobutanoate + L-Glutamate (R10991, EC 2.6.1.42). Catalysed by branched-chain amino acid aminotransferase: ilvE (RHODOSMS8_02033), dat (RHODOSMS8_02707).
(S)-2-Aminobutanoate => gamma-L-Glutamyl-L-2-aminobutyrate. ATP + L-Glutamate + (S)-2-Aminobutanoate <=> ADP + Orthophosphate + gamma-L-Glutamyl-L-2-aminobutyrate (R10993, EC 6.3.2.2). Catalysed by glutamate---cysteine ligase: egtA (RHODOSMS8_00204).
gamma-L-Glutamyl-L-2-aminobutyrate => Ophthalmate. ATP + gamma-L-Glutamyl-L-2-aminobutyrate + Glycine <=> ADP + Orthophosphate + Ophthalmate (R10994, EC 6.3.2.3). Catalysed by glutathione synthase: gshB (RHODOSMS8_03177).
O-Succinyl-L-homoserine => L-Homocysteine. O-Succinyl-L-homoserine + Hydrogen sulfide <=> L-Homocysteine + Succinate (R01288, EC 2.5.1.-). Catalysed by O-succinylhomoserine sulfhydrylase: metZ (RHODOSMS8_03672).
L-Cysteine <=> Pyruvate. L-Cysteine + H2O <=> Hydrogen sulfide + Pyruvate + Ammonia (R00782, EC 4.4.1.13). Catalysed by cysteine-S-conjugate beta-lyase: metC.
3-Sulfino-L-alanine => 3-Sulfinylpyruvate. 3-Sulfino-L-alanine + 2-Oxoglutarate <=> 3-Sulfinylpyruvate + L-Glutamate (R02619, EC 2.6.1.1). Catalysed by aspartate aminotransferase: RHODOSMS8_01991.
Mercaptopyruvate => Pyruvate. Mercaptopyruvate + Thioredoxin <=> Hydrogen sulfide + Pyruvate + Thioredoxin disulfide (R03105, EC 2.8.1.2). Catalysed by thiosulfate/3-mercaptopyruvate sulfurtransferase: sseA (RHODOSMS8_00585), sseA (RHODOSMS8_01131).
L-Cysteine <=> Mercaptopyruvate. L-Cysteine + 2-Oxoglutarate <=> Mercaptopyruvate + Glutamate (R00896, EC 2.6.1.1). Catalysed by aspartate aminotransferase: RHODOSMS8_01991.
L-Cysteate <=> 3-Sulfopyruvate. L-Cysteate + 2-Oxoglutarate <=> 3-Sulfopyruvate + L-Glutamate (R02433, EC 2.6.1.1). Catalysed by aspartate aminotransferase: RHODOSMS8_01991.
L-Cysteate => HSO3- + Pyruvate. L-Cysteate + H2O <=> Pyruvate + HSO3- + Ammonia (R07634, EC 4.4.1.25). Catalysed by L-cysteate sulfo-lyase: cuyA (RHODOSMS8_00523).
L-Cystine => Thiocysteine. L-Cystine + H2O <=> Pyruvate + Ammonia + Thiocysteine (R02408, EC 4.4.1.13). Catalysed by cysteine-S-conjugate beta-lyase: metC.
O-Phospho-L-serine <=> 3-Phosphonooxypyruvate. O-Phospho-L-serine + 2-Oxoglutarate <=> 3-Phosphonooxypyruvate + L-Glutamate (R04173, EC 2.6.1.52). Catalysed by phosphoserine aminotransferase: serC (RHODOSMS8_02187).
3-Phosphonooxypyruvate <=> 3-Phospho-D-glycerate. 3-Phospho-D-glycerate + NAD+ <=> 3-Phosphonooxypyruvate + NADH + H+ (R01513, EC 1.1.1.95). Catalysed by D-3-phosphoglycerate dehydrogenase / 2-oxoglutarate reductase: serA (RHODOSMS8_02186).
O-Phospho-L-serine => L-Cysteine. O-Phospho-L-serine + Hydrogen sulfide <=> L-Cysteine + Orthophosphate (R07274, EC 2.5.1.47). Catalysed by cysteine synthase: cysK, cysK1.
(2R)-3-Sulfolactate <=> 3-Sulfopyruvate. (2R)-3-Sulfolactate + NAD+ <=> 3-Sulfopyruvate + NADH + H+ (R07136, EC 1.1.1.37). Catalysed by malate dehydrogenase: mdh (RHODOSMS8_02841).
D-Cysteate + H2O <=> Pyruvate + HSO3- + Ammonia (R13759). Catalysed by L-cysteate sulfo-lyase: cuyA.

Compounds on the reference map, across all species
S-Adenosyl-L-methionine; S-Adenosyl-L-homocysteine; Pyruvate; L-Alanine; L-Aspartate; Glutathione; Sulfate; L-Serine; L-Methionine; Sulfite; L-Cysteine; 2-Oxobutanoate; L-Homocysteine; 5'-Methylthioadenosine; 3-Phospho-D-glycerate; L-Homoserine; Hydrogen sulfide; Methanethiol; L-Aspartate 4-semialdehyde; L-Cystine; L-Cysteate; 3-Sulfino-L-alanine; D-Cysteine; Mercaptopyruvate; O-Acetyl-L-serine; O-Phospho-L-serine; O-Acetyl-L-homoserine; O-Phospho-L-homoserine; O-Succinyl-L-homoserine; S-Adenosylmethioninamine; 4-Methylthio-2-oxobutanoic acid; 1-Aminocyclopropane-1-carboxylate; L-Homocystine; Thiocysteine; Dehydroalanine; L-Cystathionine; (S)-2-Aminobutanoate; L-Methionine S-oxide; 4-Phospho-L-aspartate; 5-Methylthio-D-ribose; N-Formylmethionine; 3-Phosphonooxypyruvate; S-Inosyl-L-homocysteine; S-Ribosyl-L-homocysteine; S-Methyl-5-thio-D-ribose 1-phosphate; S-Methyl-5-thio-D-ribulose 1-phosphate; Nicotianamine; Aminoacyl-L-methionine; S-Glutathionyl-L-cysteine; 3-Sulfinylpyruvate; 3-Sulfopyruvate; 3-Mercaptolactate; S-Sulfo-L-cysteine; Ethylene; 3-(Methylthio)propanoate; Sulfur dioxide; 1-Deoxy-D-xylulose 5-phosphate; HSO3-; (S)-3-Sulfolactate; (2R)-3-Sulfolactate; 1,2-Dihydroxy-5-(methylthio)pent-1-en-3-one; 2,3-Diketo-5-methylthiopentyl-1-phosphate; 2-Hydroxy-3-keto-5-methylthiopentenyl-1-phosphate; N-Acyl-L-homoserine lactone; 5'-S-Methyl-5'-thioinosine; gamma-L-Glutamyl-L-2-aminobutyrate; Ophthalmate; S-Methyl-1-thio-D-xylulose 5-phosphate

The pathway described above: Cysteine and methionine metabolism - Rhodobiaceae bacterium SMS8
KEGG pathway rbs00270
Class: Metabolism > Amino acid metabolism

Cysteine and methionine are sulfur-containing amino acids. Cysteine is synthesized from serine through different pathways in different organism groups. In bacteria and plants, cysteine is converted from serine (via acetylserine) by transfer of hydrogen sulfide. In animals, methionine-derived homocysteine is used as sulfur source and its condensation product with serine (cystathionine) is converted to cysteine. Cysteine is metabolized to pyruvate in multiple routes. Methionine is an essential amino acid, which animals cannot synthesize. In bacteria and plants, methionine is synthesized from aspartate. S-Adenosylmethionine (SAM), synthesized from methionine and ATP, is a methyl group donor in many important transfer reactions including DNA methylation for regulation of gene expression. SAM may also be used to regenerate methionine in the methionine salvage pathway.

Modules complete in this genome
Cysteine biosynthesis, serine => cysteine (M00021)

Related pathways
Glycolysis / Gluconeogenesis; Alanine, aspartate and glutamate metabolism; Glycine, serine and threonine metabolism; Valine, leucine and isoleucine biosynthesis; Taurine and hypotaurine metabolism; Glutathione metabolism; Pyruvate metabolism; Propanoate metabolism; Pantothenate and CoA biosynthesis; Terpenoid backbone biosynthesis; Sulfur metabolism
